A KEGG organism pathway
Organism: Ehrlichia canis (Prokaryotes > Bacteria > Alphaproteobacteria > Ehrlichia)
Genes are placed on KEGG's reference pathway by orthology. The organism may not use every step.

Reactions:
- Propanoyl-CoA => (S)-Methylmalonyl-CoA. ATP + Propanoyl-CoA + HCO3- <=> ADP + Orthophosphate + (S)-Methylmalonyl-CoA (R01859, EC 6.4.1.3). Catalysed by propionyl-CoA carboxylase alpha subunit: Ecaj_0539; propionyl-CoA carboxylase beta subunit: Ecaj_0437.
- Enzyme N6-(dihydrolipoyl)lysine => Enzyme N6-(lipoyl)lysine. Enzyme N6-(dihydrolipoyl)lysine + NAD+ <=> Enzyme N6-(lipoyl)lysine + NADH + H+ (R07618, EC 1.8.1.4). Catalysed by dihydrolipoyl dehydrogenase: Ecaj_0138, Ecaj_0521.
- Malonyl-CoA => Acetyl-CoA. Malonyl-CoA <=> Acetyl-CoA + CO2 (R00233, EC 4.1.1.9). Catalysed by malonyl-CoA decarboxylase: Ecaj_0267.
- Succinate <=> Succinyl-CoA. ATP + Succinate + CoA <=> ADP + Orthophosphate + Succinyl-CoA (R00405, EC 6.2.1.5). Catalysed by succinyl-CoA synthetase alpha subunit: Ecaj_0147; succinyl-CoA synthetase beta subunit: Ecaj_0148.

Name of this pathway: Propanoate metabolism - Ehrlichia canis
KEGG pathway ecn00640
Class: Metabolism > Carbohydrate metabolism
